Organism: Desulfobacula phenolica. Proteins placed by automatic annotation (unreviewed entries).

Sub-pathway: GMP from XMP (L-Gln route)
Step 1 of 1: GMP synthase (glutamine-hydrolyzing) (EC 6.3.5.2). Genes: guaA (SAMN04487931_101365, A0A1H2DPA6)
  XMP + L-glutamine + ATP + H2O = GMP + L-glutamate + AMP + diphosphate + 2 H(+) [RHEA:11680]

Pathway: GMP biosynthesis (purine metabolism) in Desulfobacula phenolica.
